# Sphingolipid metabolism - Dermatophilus congolensis
KEGG pathway dco00600
Organism: Dermatophilus congolensis (Prokaryotes > Bacteria > Actinomycetota > Dermatophilus)
Derived from the reference map by orthology, which does not show that the pathway is active here.
Class: Metabolism > Lipid metabolism

[Reactions]
N-Acylsphingosine => Sphingosine. N-Acylsphingosine + H2O <=> Fatty acid + Sphingosine (R01494, EC 3.5.1.23). Catalysed by neutral ceramidase: SAMEA4475696_0379.
Dihydroceramide => Sphinganine. Dihydroceramide + H2O <=> Fatty acid + Sphinganine (R06518, EC 3.5.1.23). Catalysed by neutral ceramidase: SAMEA4475696_0379.
Phytoceramide => Phytosphingosine. Phytoceramide + H2O <=> Fatty acid + Phytosphingosine (R06528, EC 3.5.1.23). Catalysed by neutral ceramidase: SAMEA4475696_0379.
